Enzyme classification > EC_5 isomerases > EC_5.4 intramolecular transferase
Petunia axillaris, MapMan bin assignment (PLAZA 5.0)

Identifier: 50.5.4
Parent bin: Enzyme classification > EC_5 isomerases

Genes assigned to this bin (2):
- Peaxi162Scf00353g00744
- Peaxi162Scf00359g01222
